EMBL GEMs Desulfovibrio ferrireducens DSM 16995: Glycine, serine, alanine, and threonine metabolism
Organism: Desulfovibrio ferrireducens DSM 16995
4 reactions and 4 genes.
The model file names no subsystems; reactions are grouped by the subsystem or pathway that their identifiers have in BiGG, VMH, KEGG or MetaCyc, so a group may be only a fragment of its pathway.

reaction | equation | compartment | EC | gene rule | PMID
Glycine C acetyltransferase  irreversible | L-2-Amino-3-oxobutanoate + CoA -> Acetyl-CoA + Glycine | cytosol | 2.3.1.37 | WP_092159863.1 | -
HSDx | L-Homoserine + NAD+ <-> L-Aspartate 4-semialdehyde + H+ + NADH | cytosol | 1.1.1.3 | WP_092160986.1 | -
L-allo-Threonine Aldolase | L-Allo-threonine -> Acetaldehyde + Glycine | cytosol | 4.1.2.5 | WP_092159794.1 or WP_092160799.1 | -
Threonine aldolase | L-Threonine -> Acetaldehyde + Glycine | cytosol | 4.1.2.5 | WP_092159794.1 or WP_092160799.1 | -